Organism: Solanum tuberosum
Source: MapMan bin assignment (Mercator4 v7, UniTato)

Theta *(POLQ) (2):
Soltu.DM.08G017190, Soltu.DM.08G017200

Kappa *(POLK) (1):
Soltu.DM.01G046420

Lambda *(POLL) (1):
Soltu.DM.05G007660

MapMan bin: DNA damage response > DNA repair polymerase activities
Identifier: 13.2
Parent bin: DNA damage response
Child terms with annotated genes: DNA damage response > DNA repair polymerase activities > DNA polymerase theta *(POLQ) (2); DNA damage response > DNA repair polymerase activities > DNA polymerase kappa *(POLK) (1); DNA damage response > DNA repair polymerase activities > DNA polymerase lambda *(POLL) (1)
